Receptor: itga3
Organism: Xenopus tropicalis

Ligands in cell-cell communication lists:
adam9: listed by ConnectomeDB2025; inferred from the human pair; PMID 15361064
cspg4: listed by ConnectomeDB2025; inferred from the human pair; PMID 15181153
fn1: listed by ConnectomeDB2025; inferred from the human pair; PMID 26318455
lama3: listed by ConnectomeDB2025; inferred from the human pair; PMID 16413178, 16571677, 23236172
lama4: listed by ConnectomeDB2025; inferred from the human pair; PMID 12454288
lama5: listed by ConnectomeDB2025; inferred from the human pair; PMID 16413178, 9624186
lamb1: listed by ConnectomeDB2025; inferred from the human pair; PMID 9624186
lamb3: listed by ConnectomeDB2025; inferred from the human pair; PMID 16413178, 2032285
lamc1 (Laminin subunit gamma-1): listed by ConnectomeDB2025; inferred from the human pair; PMID 9624186
lamc2: listed by ConnectomeDB2025; inferred from the human pair; PMID 16413178, 9624186
lgals8: listed by ConnectomeDB2025; inferred from the human pair; PMID 10852818
nid1: listed by ConnectomeDB2025; inferred from the human pair; PMID 1527019
reln: listed by ConnectomeDB2025; inferred from the human pair; PMID 10939329
thbs1: listed by ConnectomeDB2025; inferred from the human pair; PMID 10196234
timp2: listed by ConnectomeDB2025; inferred from the human pair; PMID 12887919, 16326706